Organism: Gymnodinialimonas ceratoperidinii. Proteins placed by automatic annotation (unreviewed entries).

Sub-pathway: dTMP from thymine
Step 1 of 2: thymidine phosphorylase (EC 2.4.2.4); pyrimidine-nucleoside phosphorylase (EC 2.4.2.2). Genes: deoA (KYE46_07475, A0A8F6YCA9)
  thymidine + phosphate = 2-deoxy-alpha-D-ribose 1-phosphate + thymine [RHEA:16037]

Pathway: dTMP biosynthesis via salvage pathway (pyrimidine metabolism) in Gymnodinialimonas ceratoperidinii.
